Glycine and Serine Metabolism in Geobacter bemidjiensis Bem
Subsystem of EMBL GEMs Geobacter bemidjiensis Bem, a genome-scale metabolic model of Geobacter bemidjiensis Bem. It holds 10 reactions and 10 genes.
The model file names no subsystems; reactions are grouped by the subsystem or pathway that their identifiers have in BiGG, VMH, KEGG or MetaCyc, so a group may be only a fragment of its pathway.

1. D-serine dehydrogenase (DSERDHr)
   NADP+ + D-Serine <=> 2-Aminomalonate semialdehyde + H+ + NADPH  (cytosol)
   Genes: WP_012530696.1

2. L-serine dehydrogenase (LSERDHr), EC 1.1.1.276
   NADP+ + L-Serine <=> 2-Aminomalonate semialdehyde + H+ + NADPH  (cytosol)
   Genes: WP_012530696.1

3. Glycerate kinase (GLYCK2), EC 2.7.1.31
   ATP + (R)-Glycerate => D-Glycerate 2-phosphate + ADP + H+  (cytosol)
   Genes: WP_012532038.1

4. Phosphoglycerate dehydrogenase (PGCD), EC 1.1.1.95
   3-Phospho-D-glycerate + NAD+ => 3-Phosphohydroxypyruvate + H+ + NADH  (cytosol)
   Genes: WP_012530393.1

5. Phosphoserine transaminase (PSERT), EC 2.6.1.52
   3-Phosphohydroxypyruvate + L-Glutamate => 2-Oxoglutarate + O-Phospho-L-serine  (cytosol)
   Genes: WP_012529169.1

6. Phosphoserine phosphatase (L-serine) (PSP_L), EC 3.1.3.3
   H2O + O-Phospho-L-serine => Phosphate + L-Serine  (cytosol)
   Genes: WP_012529728.1 or WP_012532395.1

7. Glycine hydroxymethyltransferase, reversible (GHMT2r), EC 2.1.2.1
   L-Serine + 5,6,7,8-Tetrahydrofolate <=> Glycine + H2O + 5,10-Methylenetetrahydrofolate  (cytosol)
   Genes: WP_012531537.1

8. Glycine C-acetyltransferase (GLYAT), EC 2.3.1.37
   Acetyl-CoA + Glycine <=> L-2-Amino-3-oxobutanoate + CoA  (cytosol)
   Genes: WP_012528490.1

9. L-serine deaminase (SERD_L), EC 4.3.1.19
   L-Serine => Ammonium + Pyruvate  (cytosol)
   Genes: WP_012532119.1

10. L-threonine dehydrogenase (THRD), EC 1.1.1.103
   NAD+ + L-Threonine => L-2-Amino-3-oxobutanoate + H+ + NADH  (cytosol)
   Genes: WP_012528491.1

Genes: WP_012530696.1, WP_012531537.1, WP_012528490.1, WP_012532038.1, WP_012530393.1, WP_012529169.1, WP_012529728.1, WP_012532395.1, WP_012532119.1, WP_012528491.1